One subsystem of Gut microbiome atlas model msp_0536, a genome-scale metabolic model of unclassified Clostridiales 5 (metagenomic species pangenome msp_0536): 6 reactions.
The model file names no subsystems; reactions are grouped by the subsystem or pathway that their identifiers have in BiGG, VMH, KEGG or MetaCyc, so a group may be only a fragment of its pathway.

1. 4-hydroxybenzoate,NADH:oxygen oxidoreductase (3-hydroxylating), EC 1.14.13.2, 1.14.13.33
   NADPH + O2 + H+ + 4-Hydroxybenzoate => H2O + NADP + Protocatechuate  (cytosol)

2. Protocatechuate:oxygen 3,4-oxidoreductase (decyclizing), EC 1.13.11.3
   O2 + Protocatechuate => 2 H+ + 3-Carboxy-cis,cis-muconate  (cytosol)

3. 2-Carboxy-2,5-dihydro-5-oxofuran-2-acetate lyase (decyclizing), EC 5.5.1.2
   4-Carboxymuconolactone <=> H+ + 3-Carboxy-cis,cis-muconate  (cytosol)

4. 4-Carboxymuconolactone carboxy-lyase, EC 4.1.1.44
   H+ + 4-Carboxymuconolactone <=> CO2 + 3-oxoadipate-enol-lactone  (cytosol)

5. 4-Carboxymethylbut-3-en-4-olide enol-lactonohydrolase, EC 3.1.1.24
   H2O + 3-oxoadipate-enol-lactone => H+ + 3-Oxoadipate  (cytosol)

6. Succinyl-CoA:3-oxoadipate CoA-transferase, EC 2.8.3.6
   Succinyl-CoA + 3-Oxoadipate <=> Succinate + 3-Oxoadipyl-CoA  (cytosol)

Subsystem: Benzoate degradation